# Vesicle trafficking > ER export trafficking > vesicle tethering

Organism: Setaria viridis
Source: MapMan bin assignment (PLAZA 5.0)

Vesicle trafficking > ER export trafficking > vesicle tethering > TRAPP-I tethering complex (9):
LOC117844598, LOC117848261, LOC117850903, LOC117852402, LOC117852654, LOC117858100, LOC117861195, LOC117865866, Sevir.7G105800

Identifier: 22.1.3
Parent bin: Vesicle trafficking > ER export trafficking
Child terms with annotated genes: Vesicle trafficking > ER export trafficking > vesicle tethering > TRAPP-I tethering complex (9)
